One subsystem of EMBL GEMs Saccharomonospora azurea NA 128, a genome-scale metabolic model of Saccharomonospora azurea NA 128: 3 reactions and 2 genes.
The model file names no subsystems; reactions are grouped by the subsystem or pathway that their identifiers have in BiGG, VMH, KEGG or MetaCyc, so a group may be only a fragment of its pathway.

1. Galactose 1 phosphate uridylyltransferase, EC 2.7.7.64
   Alpha-D-Galactose 1-phosphate + H+ + UTP ⇌ Diphosphate + UDPgalactose  (cytosol)
   Genes: WP_005445148.1

2. Beta-glucuronidase (tryptophanyl)
   H2O + Tryptophanyl-beta-D-glucuronide → D-Glucuronate + H+ + L-Tryptophan  (cytosol)
   Genes: WP_005445150.1

3. Glucuronosyltransferase (tryptophanyl)
   L-Tryptophan + UDP-D-glucuronate ⇌ UDP + Tryptophanyl-beta-D-glucuronide  (cytosol)

Subsystem: Galactose metabolism